Lipopolysaccharide biosynthesis in Paracoccus subflavus

Class: Bacterial outer membrane biogenesis. Proteins placed by automatic annotation (unreviewed entries).

Member: 3-deoxy-8-phosphooctulonate synthase (EC 2.5.1.55). Genes: kdsA (EYE42_01965, A0A4Q9GBZ5)
  D-arabinose 5-phosphate + phosphoenolpyruvate + H2O = 3-deoxy-alpha-D-manno-2-octulosonate-8-phosphate + phosphate [RHEA:14053]
